# PVRIG
Organism: Callithrix jacchus

Ligands in cell-cell communication lists:
1. NECTIN2: listed by ConnectomeDB2025; inferred from the human pair; PMID 26755705, 30659054, 33147937